Organism: Brassica oleracea
Source: MapMan bin assignment (PLAZA 5.0)

Genes assigned to this bin (1):
- BolC1t01279H

MapMan bin: Vesicle trafficking > endocytic trafficking > ESCRT-mediated sorting > ESCRT-II complex > component VPS25
Identifier: 22.4.1.2.2
Parent bin: Vesicle trafficking > endocytic trafficking > ESCRT-mediated sorting > ESCRT-II complex
